Organism: Manihot esculenta
Source: MapMan bin assignment (MapMan store resource 540)

Genes assigned to this bin (2):
- LOC110600061 (RNA polymerase II subunit A C-terminal domain phosphatase SSU72)
- LOC110617650 (RNA polymerase II subunit A C-terminal domain phosphatase SSU72)

MapMan bin: Protein modification > phosphorylation > protein tyrosine phosphatase (PTP) superfamily > PTP phosphatase (SSU72)
Identifier: 18.4.24.3
Parent bin: Protein modification > phosphorylation > protein tyrosine phosphatase (PTP) superfamily
